# Citrate cycle (TCA cycle) - Sphingopyxis terrae subsp. terrae
KEGG pathway ster00020
Organism: Sphingopyxis terrae subsp. terrae (Prokaryotes > Bacteria > Alphaproteobacteria > Sphingopyxis)
Derived from the reference map by orthology, which does not show that the pathway is active here.
Class: Metabolism > Carbohydrate metabolism

The citrate cycle (TCA cycle, Krebs cycle) is an important aerobic pathway for the final steps of the oxidation of carbohydrates and fatty acids. The cycle starts with acetyl-CoA, the activated form of acetate, derived from glycolysis and pyruvate oxidation for carbohydrates and from beta oxidation of fatty acids. The two-carbon acetyl group in acetyl-CoA is transferred to the four-carbon compound of oxaloacetate to form the six-carbon compound of citrate. In a series of reactions two carbons in citrate are oxidized to CO2 and the reaction pathway supplies NADH for use in the oxidative phosphorylation and other metabolic processes. The pathway also supplies important precursor metabolites including 2-oxoglutarate. At the end of the cycle the remaining four-carbon part is transformed back to oxaloacetate. According to the genome sequence data, many organisms seem to lack genes for the full cycle, but contain genes for specific segments.

## Citrate cycle (TCA cycle, Krebs cycle) (module M00009, complete in this genome)
1) Acetyl-CoA + Oxaloacetate <=> Citrate. Citrate + CoA <=> Acetyl-CoA + H2O + Oxaloacetate (R00351, EC 2.3.3.1). Catalysed by citrate synthase: gltA (AOA14_13890).
2) Citrate <=> Isocitrate. Citrate <=> cis-Aconitate + H2O (R01325, EC 4.2.1.3). Catalysed by aconitate hydratase A / 2-methylisocitrate dehydratase: AOA14_05800. Then: Isocitrate <=> cis-Aconitate + H2O (R01900, EC 4.2.1.3). Catalysed by aconitate hydratase A / 2-methylisocitrate dehydratase: AOA14_05800. Alternatively: Citrate <=> Isocitrate (R01324, EC 4.2.1.3). Catalysed by aconitate hydratase A / 2-methylisocitrate dehydratase: AOA14_05800.
3) Isocitrate => 2-Oxoglutarate. Isocitrate + NADP+ <=> Oxalosuccinate + NADPH + H+ (R01899, EC 1.1.1.42). Catalysed by isocitrate dehydrogenase: AOA14_02155. Then: Oxalosuccinate <=> 2-Oxoglutarate + CO2 (R00268, EC 1.1.1.42). Catalysed by isocitrate dehydrogenase: AOA14_02155. Alternatively: Isocitrate + NADP+ <=> 2-Oxoglutarate + CO2 + NADPH + H+ (R00267, EC 1.1.1.42). Catalysed by isocitrate dehydrogenase: AOA14_02155.
4) 2-Oxoglutarate + Enzyme N6-(lipoyl)lysine => [Dihydrolipoyllysine-residue succinyltransferase] S-succinyldihydrolipoyllysine. 2-Oxoglutarate + Thiamin diphosphate <=> 3-Carboxy-1-hydroxypropyl-ThPP + CO2 (R00621, EC 1.2.4.2). Catalysed by 2-oxoglutarate dehydrogenase E1 component: sucA (AOA14_10240). Then: 3-Carboxy-1-hydroxypropyl-ThPP + Enzyme N6-(lipoyl)lysine <=> [Dihydrolipoyllysine-residue succinyltransferase] S-succinyldihydrolipoyllysine + Thiamin diphosphate (R03316, EC 1.2.4.2). Catalysed by 2-oxoglutarate dehydrogenase E1 component: sucA. Alternatively: 2-Oxoglutarate + Enzyme N6-(lipoyl)lysine <=> [Dihydrolipoyllysine-residue succinyltransferase] S-succinyldihydrolipoyllysine + CO2 (R01700, EC 1.2.4.2). Catalysed by 2-oxoglutarate dehydrogenase E1 component: sucA.
5) [Dihydrolipoyllysine-residue succinyltransferase] S-succinyldihydrolipoyllysine <=> Succinyl-CoA + Enzyme N6-(dihydrolipoyl)lysine. Succinyl-CoA + Enzyme N6-(dihydrolipoyl)lysine <=> CoA + [Dihydrolipoyllysine-residue succinyltransferase] S-succinyldihydrolipoyllysine (R02570, EC 2.3.1.61). Catalysed by 2-oxoglutarate dehydrogenase E2 component (dihydrolipoamide succinyltransferase): AOA14_10245.
6) Enzyme N6-(dihydrolipoyl)lysine <=> Enzyme N6-(lipoyl)lysine. Enzyme N6-(dihydrolipoyl)lysine + NAD+ <=> Enzyme N6-(lipoyl)lysine + NADH + H+ (R07618, EC 1.8.1.4). Catalysed by dihydrolipoyl dehydrogenase: AOA14_10250, AOA14_14765.
- Alternative to steps 4-5: 2-Oxoglutarate <=> Succinyl-CoA. 2 Reduced ferredoxin + Succinyl-CoA + CO2 + 2 H+ <=> 2 Oxidized ferredoxin + 2-Oxoglutarate + CoA (R01197, EC 1.2.7.11, 1.2.7.3). Catalysed by 2-oxoglutarate/2-oxoacid ferredoxin oxidoreductase subunit alpha: AOA14_14870; 2-oxoglutarate/2-oxoacid ferredoxin oxidoreductase subunit beta: AOA14_14875.
7) Succinyl-CoA <=> Succinate. ATP + Succinate + CoA <=> ADP + Orthophosphate + Succinyl-CoA (R00405, EC 6.2.1.5). Catalysed by succinyl-CoA synthetase alpha subunit: AOA14_10235; succinyl-CoA synthetase beta subunit: sucC (AOA14_05015). Alternatively: Succinyl-CoA + Acetate <=> Acetyl-CoA + Succinate (R10343, EC 2.8.3.18). Catalysed by succinyl-CoA:acetate CoA-transferase: AOA14_18690.
8) Succinate <=> Fumarate. Quinone + Succinate <=> Hydroquinone + Fumarate (R02164, EC 1.3.5.1). Catalysed by succinate dehydrogenase flavoprotein subunit: AOA14_05305; succinate dehydrogenase iron-sulfur subunit: AOA14_10200; succinate dehydrogenase cytochrome b subunit: AOA14_05315; succinate dehydrogenase membrane anchor subunit: AOA14_05310.
9) Fumarate <=> (S)-Malate. (S)-Malate <=> Fumarate + H2O (R01082, EC 4.2.1.2). Catalysed by fumarate hydratase, class I: AOA14_05070; fumarate hydratase, class II: AOA14_09065.
10) (S)-Malate <=> Oxaloacetate. (S)-Malate + NAD+ <=> Oxaloacetate + NADH + H+ (R00342, EC 1.1.1.37). Catalysed by malate dehydrogenase: AOA14_10225.

## Pyruvate oxidation, pyruvate => acetyl-CoA (module M00307, complete in this genome)
1) Pyruvate + Thiamin diphosphate => 2-(alpha-Hydroxyethyl)thiamine diphosphate. Pyruvate + Thiamin diphosphate <=> 2-(alpha-Hydroxyethyl)thiamine diphosphate + CO2 (R00014, EC 1.2.4.1). Catalysed by pyruvate dehydrogenase E1 component subunit alpha: AOA14_13230; pyruvate dehydrogenase E1 component subunit beta: AOA14_13235.
2) 2-(alpha-Hydroxyethyl)thiamine diphosphate + Enzyme N6-(lipoyl)lysine <=> [Dihydrolipoyllysine-residue acetyltransferase] S-acetyldihydrolipoyllysine + Thiamin diphosphate (R03270, EC 1.2.4.1). Catalysed by pyruvate dehydrogenase E1 component subunit alpha: AOA14_13230; pyruvate dehydrogenase E1 component subunit beta: AOA14_13235.
3) [Dihydrolipoyllysine-residue acetyltransferase] S-acetyldihydrolipoyllysine <=> Acetyl-CoA + Enzyme N6-(dihydrolipoyl)lysine. Acetyl-CoA + Enzyme N6-(dihydrolipoyl)lysine <=> CoA + [Dihydrolipoyllysine-residue acetyltransferase] S-acetyldihydrolipoyllysine (R02569, EC 2.3.1.12). Catalysed by pyruvate dehydrogenase E2 component (dihydrolipoyllysine-residue acetyltransferase): AOA14_14760.
- Alternative to steps 1-3: Pyruvate => Acetyl-CoA. Pyruvate + CoA + NAD+ <=> Acetyl-CoA + CO2 + NADH + H+ (R00209, EC 1.2.1.104). Catalysed by pyruvate dehydrogenase E1 component subunit alpha: AOA14_13230; pyruvate dehydrogenase E1 component subunit beta: AOA14_13235; dihydrolipoyl dehydrogenase: AOA14_10250, AOA14_14765; pyruvate dehydrogenase E2 component (dihydrolipoyllysine-residue acetyltransferase): AOA14_14760. Alternatively: 2 Reduced ferredoxin + Acetyl-CoA + CO2 + 2 H+ <=> 2 Oxidized ferredoxin + Pyruvate + CoA (R01196, EC 1.2.7.11). Catalysed by 2-oxoglutarate/2-oxoacid ferredoxin oxidoreductase subunit alpha: AOA14_14870; 2-oxoglutarate/2-oxoacid ferredoxin oxidoreductase subunit beta: AOA14_14875.
4) Enzyme N6-(dihydrolipoyl)lysine <=> Enzyme N6-(lipoyl)lysine. Reaction R07618 (AOA14_10250, AOA14_14765), as in step 6 of module M00009.

## Further reactions
- Oxaloacetate => Phosphoenolpyruvate. ATP + Oxaloacetate <=> ADP + Phosphoenolpyruvate + CO2 (R00341, EC 4.1.1.49). Catalysed by phosphoenolpyruvate carboxykinase (ATP): AOA14_02430.

## Modules complete in this genome
- Citrate cycle, first carbon oxidation, oxaloacetate => 2-oxoglutarate (M00010)
- Citrate cycle, second carbon oxidation, 2-oxoglutarate => oxaloacetate (M00011)
- Gluconeogenesis, oxaloacetate => fructose-6P (M00003)
- Citrate cycle (TCA cycle, Krebs cycle) (M00009)
- Pyruvate oxidation, pyruvate => acetyl-CoA (M00307)
